Path2Models BMID000000141944: Fatty acid degradation
Organism: Magnaporthe oryzae (strain 70-15 / ATCC MYA-4617 / FGSC 8958)
27 reactions and 18 genes.
The model assigns no subsystems; reactions are grouped by the KEGG pathway of their KEGG reaction, so a group may be only a fragment of its pathway. Arrows are two-way because the pipeline did not curate directions.

- H2O + trans-dec-2-enoyl-CoA <-> (S)-3-hydroxydecanoyl-CoA in the intracellular. (S)-Hydroxydecanoyl-CoA hydro-lyase (EC 4.2.1.17, 4.2.1.74), encoded by MGG_12868.
- H2O + trans-hex-2-enoyl-CoA <-> (S)-3-hydroxyhexanoyl-CoA in the intracellular. (S)-Hydroxyhexanoyl-CoA hydro-lyase (EC 4.2.1.-, 4.2.1.17, 4.2.1.74), encoded by MGG_12868.
- H2O + crotonoyl-CoA(4-) <-> (S)-3-hydroxybutanoyl-CoA(4-) in the intracellular. (S)-3-Hydroxybutanoyl-CoA hydro-lyase (EC 4.2.1.-, 4.2.1.116, 4.2.1.17, 4.2.1.55), encoded by MGG_12868.
- H(+) + NADH(2-) + acetoacetyl-CoA(4-) <-> (S)-3-hydroxybutanoyl-CoA(4-) + NAD(+) in the intracellular. (S)-3-Hydroxybutanoyl-CoA:NAD+ oxidoreductase (EC 1.1.1.157, 1.1.1.211, 1.1.1.35), encoded by MGG_04075.
- H(+) + NADH(2-) + aldehyde <-> NAD(+) + a primary alcohol in the intracellular. primary_alcohol:NAD+ oxidoreductase (EC 1.1.1.1, 1.1.1.71), encoded by MGG_03880 or MGG_06011.
- H2O + aldehyde + NAD(+) <-> 2 H(+) + NADH(2-) + fatty acid anion in the intracellular. Aldehyde:NAD+ oxidoreductase (EC 1.2.1.3, 1.2.1.5), encoded by MGG_00719 or MGG_03900.
- 2-hydroxy fatty acid + H2O + an oxidized flavoprotein <-> a reduced flavoprotein + dioxygen + fatty acid anion in the intracellular. Fatty acid,reduced-flaboprotein:oxygen oxidoreductase (RH-hydroxylating or -epoxidizing) (EC 1.14.14.1), encoded by MGG_01925 or MGG_10879.
- H(+) + crotonoyl-CoA(4-) + FADH2 <-> H(+) + butanoyl-CoA + FAD in the intracellular. Butanoyl-CoA:oxygen 2-oxidoreductase (EC 1.3.3.6, 1.3.8.1, 1.3.8.7, 1.3.99.-, 1.3.99.2, 1.3.99.3), encoded by MGG_08661.
- CoA + 3-oxohexanoyl-CoA <-> acetyl-CoA(4-) + butanoyl-CoA in the intracellular. butanoyl-CoA:acetyl-CoA C-butanoyltransferase (EC 2.3.1.155, 2.3.1.16, 2.3.1.9), encoded by MGG_01755 or MGG_13499 or MGG_09512.
- CoA + 3-oxooctanoyl-CoA <-> acetyl-CoA(4-) + hexanoyl-CoA in the intracellular. Hexanoyl-CoA:acetyl-CoA C-acyltransferase (EC 2.3.1.155, 2.3.1.16, 2.3.1.9), encoded by MGG_09512.
- CoA + 3-oxodecanoyl-CoA <-> acetyl-CoA(4-) + octanoyl-CoA(4-) in the intracellular. Octanoyl-CoA:acetyl-CoA C-acyltransferase (EC 2.3.1.155, 2.3.1.16, 2.3.1.9), encoded by MGG_09512.
- CoA + 3-oxolauroyl-CoA <-> acetyl-CoA(4-) + decanoyl-CoA in the intracellular. Decanoyl-CoA:acetyl-CoA C-acyltransferase (EC 2.3.1.155, 2.3.1.16, 2.3.1.9), encoded by MGG_09512.
- CoA + 3-oxotetradecanoyl-CoA <-> acetyl-CoA(4-) + lauroyl-CoA(4-) in the intracellular. Lauroyl-CoA:acetyl-CoA C-acyltransferase (EC 2.3.1.155, 2.3.1.16, 2.3.1.9), encoded by MGG_09512.
- CoA + 3-oxopalmitoyl-CoA(4-) <-> acetyl-CoA(4-) + myristoyl-CoA(4-) in the intracellular. myristoyl-CoA:acetylCoA C-myristoyltransferase (EC 2.3.1.155, 2.3.1.16, 2.3.1.9), encoded by MGG_09512.
- CoA + acetoacetyl-CoA(4-) <-> 2 acetyl-CoA(4-) in the intracellular. Acetyl-CoA:acetyl-CoA C-acetyltransferase (EC 2.3.1.16, 2.3.1.9), encoded by MGG_01755 or MGG_13499.
- H(+) + myristoyl-CoA(4-) + FAD <-> H(+) + FADH2 + trans-tetradec-2-enoyl-CoA in the intracellular. Tetradecanoyl-CoA:(acceptor) 2,3-oxidoreductase (EC 1.3.3.6, 1.3.8.7, 1.3.8.8, 1.3.8.9, 1.3.99.-, 1.3.99.13, 1.3.99.3), encoded by MGG_08661 or MGG_02566.
- H2O + trans-tetradec-2-enoyl-CoA <-> (S)-3-hydroxytetradecanoyl-CoA in the intracellular. (S)-3-Hydroxytetradecanoyl-CoA hydro-lyase (EC 4.2.1.17, 4.2.1.74), encoded by MGG_12868.
- H(+) + lauroyl-CoA(4-) + FAD <-> H(+) + FADH2 + trans-dodec-2-enoyl-CoA(4-) in the intracellular. Lauroyl-CoA:(acceptor) 2,3-oxidoreductase (EC 1.3.3.6, 1.3.8.7, 1.3.8.8, 1.3.99.-, 1.3.99.13, 1.3.99.3), encoded by MGG_08661 or MGG_02566.
- H2O + trans-dodec-2-enoyl-CoA(4-) <-> (S)-3-hydroxylauroyl-CoA in the intracellular. (S)-3-Hydroxydodecanoyl-CoA hydro-lyase (EC 4.2.1.17, 4.2.1.74), encoded by MGG_12868.
- H(+) + FADH2 + trans-dec-2-enoyl-CoA <-> H(+) + decanoyl-CoA + FAD in the intracellular. Decanoyl-CoA:(acceptor) 2,3-oxidoreductase (EC 1.3.3.6, 1.3.8.7, 1.3.8.8, 1.3.99.-, 1.3.99.13, 1.3.99.3), encoded by MGG_08661 or MGG_02566.
- H(+) + octanoyl-CoA(4-) + FAD <-> H(+) + FADH2 + trans-oct-2-enoyl-CoA in the intracellular. Octanoyl-CoA:oxygen 2-oxidoreductase (EC 1.3.3.6, 1.3.8.7, 1.3.8.8, 1.3.99.-, 1.3.99.13, 1.3.99.3), encoded by MGG_08661 or MGG_02566.
- H2O + trans-oct-2-enoyl-CoA <-> (S)-3-hydroxyoctanoyl-CoA in the intracellular. (S)-Hydroxyoctanoyl-CoA hydro-lyase (EC 4.2.1.17, 4.2.1.74), encoded by MGG_12868.
- H(+) + FADH2 + trans-hex-2-enoyl-CoA <-> H(+) + hexanoyl-CoA + FAD in the intracellular. Hexanoyl-CoA:(acceptor) 2,3-oxidoreductase (EC 1.3.3.6, 1.3.8.1, 1.3.8.7, 1.3.8.8, 1.3.99.-, 1.3.99.13, 1.3.99.2, 1.3.99.3), encoded by MGG_08661 or MGG_02566.
- H(+) + CO(2) + crotonoyl-CoA(4-) + FADH2 <-> 2 H(+) + glutaryl-CoA(5-) + FAD in the intracellular. Glutaryl-CoA:(acceptor) 2,3-oxidoreductase (decarboxylating) (EC 1.3.8.6, 1.3.99.7), encoded by MGG_06561.
- H(+) + palmitoyl-CoA + FAD <-> H(+) + FADH2 + (E)-hexadec-2-enoyl-CoA in the intracellular. Palmitoyl-CoA:oxygen 2-oxidoreductase (EC 1.3.3.6, 1.3.8.7, 1.3.8.8, 1.3.8.9, 1.3.99.-, 1.3.99.13, 1.3.99.3), encoded by MGG_08661 or MGG_02566.
- H2O + (E)-hexadec-2-enoyl-CoA <-> (S)-3-hydroxypalmitoyl-CoA in the intracellular. (S)-3-Hydroxyhexadecanoyl-CoA hydro-lyase (EC 4.2.1.17, 4.2.1.74), encoded by MGG_12868.
- diphosphate(3-) + AMP + palmitoyl-CoA <-> palmitate + CoA + ATP in the intracellular. Palmitate:CoA ligase (AMP-forming) (EC 6.2.1.12, 6.2.1.3), encoded by MGG_01551 or MGG_04956 or MGG_07197 or MGG_04920.